Propanoate metabolism - Borreliella lanei
KEGG pathway blan00640
Organism: Borreliella lanei (Prokaryotes > Bacteria > Spirochaetota > Borreliella)
Genes are placed on KEGG's reference pathway by orthology. The organism may not use every step.
Class: Metabolism > Carbohydrate metabolism

Reactions
Propanoyl phosphate <=> Propanoyl-CoA. Propanoyl-CoA + Orthophosphate <=> Propanoyl phosphate + CoA (R00921, EC 2.3.1.8). Catalysed by phosphate acetyltransferase: pta (QIA23_03465).
Propanoate <=> Propanoyl phosphate. ATP + Propanoate <=> ADP + Propanoyl phosphate (R01353, EC 2.7.2.1). Catalysed by acetate kinase: QIA23_03655.
2-Hydroxybutanoic acid <=> 2-Oxobutanoate. 2-Hydroxybutanoic acid + NAD+ <=> 2-Oxobutanoate + NADH + H+ (R01000, EC 1.1.1.27). Catalysed by L-lactate dehydrogenase: QIA23_00950.
Glycerone phosphate => Methylglyoxal. Glycerone phosphate <=> Methylglyoxal + Orthophosphate (R01016, EC 4.2.3.3). Catalysed by methylglyoxal synthase: mgsA (QIA23_02305).
